FMN biosynthesis in Methylorubrum populi BJ001

Class: Cofactor biosynthesis. Proteins placed by automatic annotation (unreviewed entries).

Sub-pathway: FMN from riboflavin (ATP route)
Step 1 of 1: riboflavin kinase (EC 2.7.1.26); FAD synthase (EC 2.7.7.2). Genes: Mpop_0490 (B1ZJ94)
  riboflavin + ATP = FMN + ADP + H(+) [RHEA:14357]
  FMN + ATP + H(+) = FAD + diphosphate [RHEA:17237]
